MapMan bin: Photosynthesis > photophosphorylation > linear electron flow > ferredoxin-NADP reductase (FNR) activity
Species: Brassica rapa
Database: MapMan bin assignment (PLAZA 5.0)
Identifier: 1.1.5.2
Parent bin: Photosynthesis > photophosphorylation > linear electron flow
Child terms with annotated genes: Photosynthesis > photophosphorylation > linear electron flow > ferredoxin-NADP reductase (FNR) activity > ferredoxin-NADP oxidoreductase (2); Photosynthesis > photophosphorylation > linear electron flow > ferredoxin-NADP reductase (FNR) activity > FNR membrane-tethering (3); Photosynthesis > photophosphorylation > linear electron flow > ferredoxin-NADP reductase (FNR) activity > FNR-regulatory protein (LIR1) (2)

Photosynthesis > photophosphorylation > linear electron flow > ferredoxin-NADP reductase (FNR) activity > ferredoxin-NADP oxidoreductase (2):
- BraA09t36656Z
- BraA08t34890Z

Photosynthesis > photophosphorylation > linear electron flow > ferredoxin-NADP reductase (FNR) activity > FNR membrane-tethering (3):
- BraA03t12356Z
- BraA05t21908Z
- BraA09t35751Z

Photosynthesis > photophosphorylation > linear electron flow > ferredoxin-NADP reductase (FNR) activity > FNR-regulatory protein (LIR1) (2):
- BraA02t08479Z
- BraA09t35950Z
